A KEGG organism pathway
Organism: Dickeya ananatis (Prokaryotes > Bacteria > Enterobacteria > Dickeya)
Projected from a reference pathway through KEGG orthologs, so not all of it need apply to this organism.
Only part of this genome's gene assignments is listed here.

Reactions
  L-Glutamate => L-Glutamyl 5-phosphate. ATP + L-Glutamate <=> ADP + L-Glutamyl 5-phosphate (R00239, EC 2.7.2.11). Catalysed by glutamate 5-kinase: proB (V6C41_02965).
  L-Glutamyl 5-phosphate => L-Glutamate 5-semialdehyde. L-Glutamate 5-semialdehyde + Orthophosphate + NADP+ <=> L-Glutamyl 5-phosphate + NADPH + H+ (R03313, EC 1.2.1.41). Catalysed by glutamate-5-semialdehyde dehydrogenase: proA (V6C41_02960).

The pathway described above: Carbapenem biosynthesis - Dickeya ananatis
KEGG pathway dad00332
Class: Metabolism > Biosynthesis of other secondary metabolites
